diacylglycerol biosynthesis (PUFA enrichment in oilseed)

Organism: Daucus carota subsp. Sativus
Source: CarrotCyc enzyme list, placed on PMN pathways by enzyme name (computationally predicted pathway/genome database)

Identifier: PWY-6804
Pathway class: Fatty Acid and Lipid Biosynthesis
Linked pathways: a phosphatidylcholine -> phospholipid desaturation; a 1,2-diacyl-sn-glycerol -> diacylglycerol and triacylglycerol biosynthesis
Evidence in the reference record: experimental
References: PMID 19833868

Summary (from the reference record of this pathway):
Triacyglycerols (TAG) from vegetable oils are a major source of essential fatty acids in human diet, namely polyunsaturated fatty acids (PUFA) linoleate (18:2) and linolenate (18:3). In oilseeds, TAG is synthesized via the Kennedy pathway, where the precursor diacylglycerol (DAG) is de novo synthesized from glycerol-3-phosphate. In addition to the Kennedy pathway, there are several other paths supplying DAG for TAG biosynthesis during seed development in plants [PMID 19329563]. Since further desaturation of 18:1 to form 18:2 and 18:3 occurs mainly in phosphatidylcholine (PC, see phospholipid desaturation), together, these alternative paths in converting PC to DAG can provide enrichment of the PUFA content in TAG. 1) reverse reaction of CDP-choline:1,2-diacylglycerol cholinephosphotransferase (CPT, 2.7.8.2) Radio tracer studies using microsomes isolated from developing safflower cotyledons indicated that CPT catalyzes a reversible exchange of diacylglycerol moieties between pools of PC and DAG. The maximum activity of CPT coincides with the maximum rate of accumulation of PC and TAG. It is very plausible that the releasing of PUFA-contained DAG from PC, catalyzed by the reverse activity of CPT, may contribute to the enrichment of PUFA in TAG. 2) phosphatidylcholine:diacylglycerol cholinephosphotransferase A novel enzyme was recently isolated from Arabidopsis [PMID 19833868]. The Arabidopsis phosphatidylcholine:diacylglycerol cholinephosphotransferase, encoded by ROD1, catalyzes the transfer of phosphocholine head group from PC to DAG. The interconversion of PC and DAG catalyzed by ROD1 provides a major route through which 18:1 (in DAG) enters PC for further desaturation, and in turn the PUFAs 18:2 and 18:3 (in PC) re-enter to the DAG pool for TAG biosynthesis. Arabidopsis ROD1 mutants had a 40% reduction of 18:2 and 18:3 in the seed TAG. It was postulated that a phospholipase C (3.1.4.3) activity may also generate DAG for TAG synthesis. However no such activity has been reported in developing seeds [PMID 19329563]. Besides the paths depicted here, an acyl editing mechanism also exists that can further enrich PUFA in oilseed TAG [PMID 19329563].

Reactions in order:
1. a phosphatidylcholine + a 1,2-diacyl-sn-glycerol => a 1,2-diacyl-sn-glycerol + a phosphatidylcholine (EC 2.7.8; RXN-12386)
   no enzyme is linked to this step in the database
2. a phosphatidylcholine + CMP + H+ => a 1,2-diacyl-sn-glycerol + CDP-choline (EC 2.7.8.2; RXN-5781)
   enzyme: diacylglycerol cholinephosphotransferase, encoded by DCAR_023722, DCAR_025511, DCAR_026697

Genes (3): DCAR_023722, DCAR_025511, DCAR_026697
